UDP-alpha-D-glucuronate biosynthesis in Desulfosarcina ovata subsp. ovata

Class: Nucleotide-sugar biosynthesis. Proteins placed by automatic annotation (unreviewed entries).

Sub-pathway: UDP-alpha-D-glucuronate from UDP-alpha-D-glucose
Step 1 of 1: UDP-glucose 6-dehydrogenase (EC 1.1.1.22). Genes: ugd (DSCOOX_17780, A0A5K8A855)
  UDP-alpha-D-glucose + 2 NAD(+) + H2O = UDP-alpha-D-glucuronate + 2 NADH + 3 H(+) [RHEA:23596]
